AGORA2 Clostridium methoxybenzovorans SR3: Pentose and glucuronate interconversions
Organism: Clostridium methoxybenzovorans SR3
20 reactions and 46 genes.

- D-ribulose 5-phosphate(2-) <-> D-Arabinose 5-phosphate in the cytosol. arabinose-5-phosphate isomerase (EC 5.3.1.13), encoded by g.209093.CDS.1871.
- D-Arabinose + ATP <-> ADP + D-Arabinose 5-phosphate + proton in the cytosol. ATP:D-arabinose 5-phosphotransferase, encoded by g.209093.CDS.6191.
- L-arabinitol + Nicotinamide adenine dinucleotide phosphate <-> L-arabinose + proton + Nicotinamide adenine dinucleotide phosphate - reduced in the cytosol. L-arabinitol:NADP oxidoreductase (EC 1.1.1.21), encoded by g.209093.CDS.1897 or g.209093.CDS.1683 or g.209093.CDS.963.
- L-arabinose <-> L-Ribulose in the cytosol. L-arabinose isomerase (EC 5.3.1.4), encoded by g.209093.CDS.1589 or (g.209093.CDS.6109 or g.209093.CDS.2110 or g.209093.CDS.4126 or g.209093.CDS.6449 or g.209093.CDS.3976 or g.209093.CDS.1909 or g.209093.CDS.6213 or g.209093.CDS.1864 or g.209093.CDS.1228).
- D-Altronate -> 2-Dehydro-3-deoxy-D-gluconate + Water in the cytosol. altronate hydrolase (EC 4.2.1.7), encoded by g.209093.CDS.222 or g.209093.CDS.46 or g.209093.CDS.4404.
- 2-Dehydro-3-deoxy-D-gluconate + ATP -> 2-Dehydro-3-deoxy-D-gluconate 6-phosphate + ADP + proton in the cytosol. 2-dehydro-3-deoxygluconokinase (EC 2.7.1.178, 2.7.1.45), encoded by g.209093.CDS.5279 or g.209093.CDS.5206.
- D-ribose <-> D-ribulose in the cytosol. D ribose aldose ketose isomerase, encoded by g.209093.CDS.1576.
- D-glucuronate <-> D-Fructuronate in the cytosol. glucuronate isomerase (D-glucuronate) (EC 5.3.1.12), encoded by g.209093.CDS.5500.
- D-Mannonate + Nicotinamide adenine dinucleotide <-> D-Fructuronate + proton + Nicotinamide adenine dinucleotide - reduced in the cytosol. Mannonate oxidoreductase (EC 1.1.1.57), encoded by g.209093.CDS.647 or g.209093.CDS.5188.
- D-Galacturonate <-> D-Tagaturonate in the cytosol. glucuronate isomerase (D-galacturonate) (EC 5.3.1.12), encoded by g.209093.CDS.5500.
- D-Altronate + Nicotinamide adenine dinucleotide <-> proton + Nicotinamide adenine dinucleotide - reduced + D-Tagaturonate in the cytosol. tagaturonate reductase (EC 1.1.1.58), encoded by g.209093.CDS.4588.
- proton + (R)-lactaldehyde + Nicotinamide adenine dinucleotide - reduced <-> (R)-propane-1,2-diol + Nicotinamide adenine dinucleotide in the cytosol. lacaldehyde reductase (R-propane-1,2-diol forming) (EC 1.1.1.77), encoded by g.209093.CDS.2655.
- D-Mannonate -> 2-Dehydro-3-deoxy-D-gluconate + Water in the cytosol. D-mannonate hydrolyase (EC 4.2.1.8), encoded by g.209093.CDS.474 or g.209093.CDS.2394 or g.209093.CDS.3433 or g.209093.CDS.4566 or g.209093.CDS.5007.
- L-Ribulose 5-phosphate <-> L-Xylulose 5-phosphate in the cytosol. L-ribulose-5-phosphate 3-epimerase (EC 5.1.3.22, 5.-.-.-), encoded by g.209093.CDS.3016.
- L-Ribulose 5-phosphate <-> D-xylulose 5-phosphate(2-) in the cytosol. L-ribulose-phosphate 4-epimerase (EC 5.1.3.4), encoded by g.209093.CDS.1743 or g.209093.CDS.2534 or g.209093.CDS.3583.
- ATP + L-xylulose <-> ADP + proton + L-Xylulose 1-phosphate in the cytosol. Rhamnulokinase (EC 2.7.1.5), encoded by g.209093.CDS.4626 or g.209093.CDS.5112.
- Water + 2 Nicotinamide adenine dinucleotide + UDPglucose <-> 3 proton + 2 Nicotinamide adenine dinucleotide - reduced + UDP-D-glucuronate in the cytosol. UDPglucoseNAD+ oxidoreductase (EC 1.1.1.22), encoded by g.209093.CDS.137 or g.209093.CDS.486 or g.209093.CDS.234 or g.209093.CDS.478 or g.209093.CDS.980.
- aldehydo-D-xylose <-> D-xylulose in the cytosol. xylose isomerase (EC 5.3.1.5), encoded by g.209093.CDS.887 or g.209093.CDS.5975 or g.209093.CDS.5942.
- 3-dehydro-L-gulonate + Nicotinamide adenine dinucleotide phosphate <-> (4R,5S)-4,5,6-trihydroxy-2,3-dioxohexanoate + proton + Nicotinamide adenine dinucleotide phosphate - reduced in the cytosol. 3-Dehydro-L-gulonate:NAD+ 2-oxidoreductase (EC 1.1.1.130), encoded by g.209093.CDS.2098 or g.209093.CDS.2098.
- (4R,5S)-4,5,6-trihydroxy-2,3-dioxohexanoate + proton + Nicotinamide adenine dinucleotide - reduced -> 3-dehydro-L-gulonate + Nicotinamide adenine dinucleotide in the cytosol. 2,3 dioxo-L-gulonate reductase (EC 1.1.1.-), encoded by g.209093.CDS.2098 or g.209093.CDS.2098.

Genes: g.209093.CDS.2098, g.209093.CDS.1871, g.209093.CDS.1897, g.209093.CDS.1683, g.209093.CDS.963, g.209093.CDS.222, g.209093.CDS.46, g.209093.CDS.4404, g.209093.CDS.6191, g.209093.CDS.1589, g.209093.CDS.6109, g.209093.CDS.2110, g.209093.CDS.4126, g.209093.CDS.6449, g.209093.CDS.3976, g.209093.CDS.1909, g.209093.CDS.6213, g.209093.CDS.1864, g.209093.CDS.1228, g.209093.CDS.5279, g.209093.CDS.5206, g.209093.CDS.1576, g.209093.CDS.5500, g.209093.CDS.2655, g.209093.CDS.647, g.209093.CDS.5188, g.209093.CDS.474, g.209093.CDS.2394, g.209093.CDS.3433, g.209093.CDS.4566, g.209093.CDS.5007, g.209093.CDS.3016, g.209093.CDS.1743, g.209093.CDS.2534, g.209093.CDS.3583, g.209093.CDS.4626, g.209093.CDS.5112, g.209093.CDS.4588, g.209093.CDS.137, g.209093.CDS.486, g.209093.CDS.234, g.209093.CDS.478, g.209093.CDS.980, g.209093.CDS.887, g.209093.CDS.5975, g.209093.CDS.5942